# Streptomycin biosynthesis - Uruburuella testudinis
KEGG pathway ute00521
Organism: Uruburuella testudinis (Prokaryotes > Bacteria > Betaproteobacteria > Uruburuella)
Projected from a reference pathway through KEGG orthologs, so not all of it need apply to this organism.
Only part of this genome's gene assignments is listed here.
Class: Metabolism > Biosynthesis of other secondary metabolites

Streptomycin is an aminocyclitol-aminoglycoside antibiotic produced by Streptomyces griseus. Streptomycin consists of aminocyclitol (streptidine), 6-deoxyhexose (streptose), and N-methyl-L-glucosamine moieties, which are formed by independent biosynthetic pathways. All of the moieties are derived from D-glucose. The streptidine moiety is synthesized via myo-inositol, which is then oxidized at C-1 and transaminated to give scyllo-inosamine. After phosphorylation, the compound is transamidinated by arginine. The same procedure is repeated at the C-3 position. The streptose moiety is made from D-glucose via a dTDP-glucose pathway. The exact biosynthetic route for the N-methyl-L-glucosamine moiety is unknown, though the biosynthetic gene cluster have been proposed.

## dTDP-L-Rha biosynthesis, Glc-1P => dTDP-L-Rha (module M00793, complete in this genome)
1) D-Glucose 1-phosphate => dTDP-glucose. dTTP + D-Glucose 1-phosphate <=> Diphosphate + dTDP-glucose (R02328, EC 2.7.7.24). Catalysed by glucose-1-phosphate thymidylyltransferase: rfbA (LVJ83_03480).
2) dTDP-glucose => dTDP-4-oxo-6-deoxy-D-glucose. dTDP-glucose <=> dTDP-4-oxo-6-deoxy-D-glucose + H2O (R06513, EC 4.2.1.46). Catalysed by dTDP-glucose 4,6-dehydratase: rfbB (LVJ83_03475).
3) dTDP-4-oxo-6-deoxy-D-glucose <=> dTDP-4-dehydro-beta-L-rhamnose (R06514, EC 5.1.3.13). Catalysed by dTDP-4-dehydrorhamnose 3,5-epimerase: rfbC (LVJ83_03485).
4) dTDP-4-dehydro-beta-L-rhamnose => dTDP-L-rhamnose. dTDP-L-rhamnose + NADP+ <=> dTDP-4-dehydro-beta-L-rhamnose + NADPH + H+ (R02777, EC 1.1.1.133). Catalysed by dTDP-4-dehydrorhamnose reductase: rfbD (LVJ83_10170).

## Further reactions
D-Glucose 1-phosphate <=> D-Glucose 6-phosphate (R08639, EC 5.4.2.2). Catalysed by phosphomannomutase / phosphoglucomutase: LVJ83_08390.
1D-myo-Inositol 3-phosphate => myo-Inositol. 1D-myo-Inositol 3-phosphate + H2O <=> myo-Inositol + Orthophosphate (R01187, EC 3.1.3.25). Catalysed by myo-inositol-1(or 4)-monophosphatase: LVJ83_04525, LVJ83_11335.
D-Glucose => D-Glucose 6-phosphate. ATP + D-Glucose <=> ADP + D-Glucose 6-phosphate (R00299, EC 2.7.1.2). Catalysed by glucokinase: LVJ83_03645.

## Modules complete in this genome
dTDP-L-Rha biosynthesis, Glc-1P => dTDP-L-Rha (M00793)
